Organism: Aliiruegeria lutimaris. Proteins placed by automatic annotation (unreviewed entries).

Sub-pathway: S-methyl-5-thio-alpha-D-ribose 1-phosphate from S-methyl-5'-thioadenosine (phosphorylase route)
Step 1 of 1: S-methyl-5'-thioadenosine phosphorylase (EC 2.4.2.28). Genes: mtnP (SAMN04488026_10277, A0A1G8XQD8)
  S-methyl-5'-thioadenosine + phosphate = 5-(methylsulfanyl)-alpha-D-ribose 1-phosphate + adenine [RHEA:11852]

Pathway: L-methionine biosynthesis via salvage pathway (amino-acid biosynthesis) in Aliiruegeria lutimaris.
